L-valine biosynthesis in Flavobacterium cupreum

Class: Amino-acid biosynthesis. Proteins placed by automatic annotation (unreviewed entries).

Sub-pathway: L-valine from pyruvate
Step 1 of 4: acetolactate synthase (EC 2.2.1.6). Genes: ilvB (D0817_19315, A0A434A352), ilvN (D0817_19310, A0A434A365), ilvN (D0817_02215, A0A434ADI2)
  2 pyruvate + H(+) = (2S)-2-acetolactate + CO2 [RHEA:25249]
Step 2 of 4: ketol-acid reductoisomerase (NADP(+)) (EC 1.1.1.86); ketol-acid reductoisomerase [NAD(P)(+)] (EC 1.1.1.383). Genes: ilvC (D0817_19305, A0A434A370)
  (2R)-2,3-dihydroxy-3-methylbutanoate + NADP(+) = (2S)-2-acetolactate + NADPH + H(+) [RHEA:22068]
  (2R,3R)-2,3-dihydroxy-3-methylpentanoate + NADP(+) = (S)-2-ethyl-2-hydroxy-3-oxobutanoate + NADPH + H(+) [RHEA:13493]
Step 3 of 4: dihydroxy-acid dehydratase (EC 4.2.1.9). Genes: ilvD (D0817_19320, A0A434A348)
  (2R,3R)-2,3-dihydroxy-3-methylpentanoate = (S)-3-methyl-2-oxopentanoate + H2O [RHEA:27694]
  (2R)-2,3-dihydroxy-3-methylbutanoate = 3-methyl-2-oxobutanoate + H2O [RHEA:24809]
